Ether lipid biosynthesis in Rhinolophus ferrumequinum

Class: Glycerolipid metabolism. Proteins placed by automatic annotation (unreviewed entries).

Member: alkylglycerone-phosphate synthase (EC 2.5.1.26). Genes: ENSRFEG00010022158.1 (A0A671GDB7)
  a long chain fatty alcohol + a 1-acylglycerone 3-phosphate = a 1-O-alkylglycerone 3-phosphate + a long-chain fatty acid + H(+) [RHEA:36171]
